Pathway: Selenocompound metabolism - Elizabethkingia ursingii
KEGG pathway ego00450
Organism: Elizabethkingia ursingii (Prokaryotes > Bacteria > Bacteroidota > Elizabethkingia)
Projected from a reference pathway through KEGG orthologs, so not all of it need apply to this organism.
Class: Metabolism > Metabolism of other amino acids

Reactions:
  L-Selenocysteine => L-Alanine + Hydrogen selenide. L-Selenocysteine + Reduced acceptor <=> Hydrogen selenide + L-Alanine + Acceptor (R03599, EC 4.4.1.16). Catalysed by cysteine desulfurase / selenocysteine lyase: BBD34_08935.
  Selenate => Adenylyl selenate. ATP + Selenate <=> Diphosphate + Adenylyl selenate (R04929, EC 2.7.7.4). Catalysed by sulfate adenylyltransferase subunit 1: BBD34_05710; sulfate adenylyltransferase subunit 2: BBD34_05715.
  L-Selenocystathionine => Selenohomocysteine. L-Selenocystathionine + H2O <=> Selenohomocysteine + Ammonia + Pyruvate (R04941, EC 4.4.1.13). Catalysed by cysteine-S-conjugate beta-lyase: BBD34_15485.
  Selenohomocysteine => L-Selenomethionine. Selenohomocysteine + 5-Methyltetrahydropteroyltri-L-glutamate <=> L-Selenomethionine + Tetrahydropteroyltri-L-glutamate (R09365, EC 2.1.1.13, 2.1.1.14). Catalysed by 5-methyltetrahydrofolate--homocysteine methyltransferase: BBD34_07345, BBD34_07350; 5-methyltetrahydropteroyltriglutamate--homocysteine methyltransferase: BBD34_14235.
  L-Selenomethionine => Selenomethionyl-tRNA(Met). ATP + L-Selenomethionine + tRNA(Met) <=> AMP + Diphosphate + Selenomethionyl-tRNA(Met) (R04773, EC 6.1.1.10). Catalysed by methionyl-tRNA synthetase: BBD34_01235.
  Selenite => Hydrogen selenide. Hydrogen selenide + 3 NADP+ + 3 H2O <=> Selenite + 3 NADPH + 5 H+ (R03596, EC 1.8.1.9). Catalysed by thioredoxin reductase (NADPH): BBD34_14400, BBD34_14520.
  Methylselenic acid => Methaneselenol. 2 NADPH + 2 H+ + Methylselenic acid <=> 2 NADP+ + 2 H2O + Methaneselenol (R09372, EC 1.8.1.9). Catalysed by thioredoxin reductase (NADPH): BBD34_14400, BBD34_14520.
